Lipopolysaccharide biosynthesis in Bacteroides ovatus ERR1203959
Subsystem of AGORA2 Bacteroides ovatus ERR1203959, a genome-scale metabolic model of Bacteroides ovatus ERR1203959, version 2.01. It holds 30 reactions and 12 genes.

1. 3-deoxy-D-manno-octulosonic-acid 8-phosphate synthease, reversible (KDOPSr), EC 2.5.1.55
   D-Arabinose 5-phosphate + H2O + Phosphoenolpyruvate <=> 3-Deoxy-D-manno-octulosonate 8-phosphate + phosphate  (cytosol)
   Genes: ERR1203959.contigs.RAST.CDS.2673

2. 3-deoxy-manno-octulosonate-8-phosphatase (KDOPP), EC 3.1.3.45
   H2O + 3-Deoxy-D-manno-octulosonate 8-phosphate => 3-Deoxy-D-manno-2-octulosonate + phosphate  (cytosol)
   Genes: ERR1203959.contigs.RAST.CDS.225

3. 3-deoxy-manno-octulosonate cytidylyltransferase (KDOCT2), EC 2.7.7.38
   CTP + 3-Deoxy-D-manno-2-octulosonate => CMP-3-deoxy-D-manno-octulosonate + Diphosphate  (cytosol)
   Genes: ERR1203959.contigs.RAST.CDS.1025

4. 3-deoxy-D-manno-octulosonic acid transferase (CDOSKT), EC 2.4.99.13
   CMP-3-deoxy-D-manno-octulosonate + KDO-lipid IV(A) <=> CMP + H+ + KDO(2)-lipid IV(A)  (cytosol)
   Genes: ERR1203959.contigs.RAST.CDS.3782

5. Endotoxin Synthesis (lauroyl transferase) (EDTXS1), EC 2.3.1.-
   Dodecanoyl-ACP (n-C12:0ACP) + KDO(2)-lipid IV(A) => acyl carrier protein + KDO(2)-lipid IV(A) with laurate  (cytosol)
   Genes: ERR1203959.contigs.RAST.CDS.450

6. Endotoxin Synthesis (myristoyl transferase) (EDTXS2), EC 2.3.1.-
   KDO(2)-lipid IV(A) with laurate + Myristoyl-ACP (n-C14:0ACP) => acyl carrier protein + KDO(2)-lipid (A)  (cytosol)

7. heptosyltransferase I (LPS core synthesis) (HEPT1), EC 2.4.1.-
   ADP-L-glycero-D-manno-heptose + KDO(2)-lipid (A) => ADP + H+ + heptosyl-kdo2-lipidA  (cytosol)

8. heptosyltransferase II (LPS core synthesis) (HEPT2), EC 2.4.1.-
   ADP-L-glycero-D-manno-heptose + heptosyl-kdo2-lipidA => ADP + H+ + heptosyl-heptosyl-kdo2-lipidA  (cytosol)

9. LPS heptose kinase I (LPS core synthesis) (HEPK1), EC 2.7.1.166
   ATP + heptosyl-heptosyl-kdo2-lipidA => ADP + H+ + phospho-heptosyl-heptosyl-kdo2-lipidA  (cytosol)

10. heptosyltransferase III (LPS core synthesis) (HEPT3), EC 2.4.1.-
   ADP-L-glycero-D-manno-heptose + phospho-heptosyl-heptosyl-kdo2-lipidA => ADP + H+ + heptosyl-phospho-heptosyl-heptosyl-kdo2-lipidA  (cytosol)

11. LPS heptose kinase II (LPS core synthesis) (HEPK2), EC 2.7.1.167
   ATP + heptosyl-phospho-heptosyl-heptosyl-kdo2-lipidA => ADP + H+ + phospho-heptosyl-phospho-heptosyl-heptosyl-kdo2-lipidA  (cytosol)

12. 3-deoxy-D-manno-octulosonic acid transferase III (LPS core biosynthesis) (MOAT3C), EC 2.4.99.12
   CMP-3-deoxy-D-manno-octulosonate + phospho-heptosyl-phospho-heptosyl-heptosyl-kdo2-lipidA => CMP + H+ + kdo-phospho-heptosyl-phospho-heptosyl-heptosyl-kdo2-lipidA  (cytosol)

13. rhamnosyltransferase I (LPS core biosynthesis) (RHAT1), EC 2.4.1.-
   dTDP-L-rhamnose + kdo-phospho-heptosyl-phospho-heptosyl-heptosyl-kdo2-lipidA => dTDP + H+ + inner core oligosaccharide lipid A (E coli)  (cytosol)

14. glucosyltransferase I (LPS core synthesis) (GLCTR1), EC 2.4.1.-
   inner core oligosaccharide lipid A (E coli) + UDPglucose => glucosyl-inner core oligosaccharide lipid A + H+ + UDP  (cytosol)

15. galactosyltransferase I (LPS core synthesis) (GALT1), EC 2.4.1.-
   glucosyl-inner core oligosaccharide lipid A + UDPglucose => galactosyl-glucosyl-inner core oligosaccharide lipid A + H+ + UDP  (cytosol)

16. glucosyltransferase II (LPS core synthesis) (GLCTR2), EC 2.4.1.-
   galactosyl-glucosyl-inner core oligosaccharide lipid A + UDPglucose => glucosyl-galactosyl-glucosyl-inner core oligosaccharide lipid A + H+ + UDP  (cytosol)

17. glucosyltransferase III (LPS core synthesis) (GLCTR3), EC 2.4.1.-
   glucosyl-galactosyl-glucosyl-inner core oligosaccharide lipid A + UDPglucose => glucosyl-glucosyl-galactosyl-glucosyl-inner core oligosaccharide lipid A + H+ + UDP  (cytosol)

18. heptosyltransferase IV (LPS core synthesis) (HEPT4), EC 2.4.1.56
   ADP-L-glycero-D-manno-heptose + glucosyl-glucosyl-galactosyl-glucosyl-inner core oligosaccharide lipid A => ADP + core oligosaccharide lipid A + H+  (cytosol)

19. 3-deoxy-D-manno-octulosonic acid transferase (MOAT), EC 2.4.99.12
   CMP-3-deoxy-D-manno-octulosonate + 2,3,23-Tetrakis(beta-hydroxymyristoyl)-D-glucosaminyl-1,6-beta-D-glucosamine 1,4-bisphosphate => CMP + H+ + KDO-lipid IV(A)  (cytosol)
   Genes: ERR1203959.contigs.RAST.CDS.3782

20. sedoheptulose 7-phosphate isomerase (reversible) (S7PIr), EC 5.3.1.-
   Sedoheptulose 7-phosphate <=> D-Glycero-D-manno-heptose 7-phosphate  (cytosol)

21. D-glycero-D-manno-heptose 7-phosphate kinase (GMHEPK), EC 2.7.1.167, 2.7.7.70
   ATP + D-Glycero-D-manno-heptose 7-phosphate => ADP + D-Glycero-D-manno-heptose 1,7-bisphosphate + H+  (cytosol)

22. D-glycero-D-manno-heptose 1,7-bisphosphate phosphatase (GMHEPPA), EC 3.1.3.82, 3.1.3.83
   D-Glycero-D-manno-heptose 1,7-bisphosphate + H2O => D-Glycero-D-manno-heptose 1-phosphate + phosphate  (cytosol)

23. D-glycero-D-manno-hepose 1-phosphate adenyltransferase (GMHEPAT), EC 2.7.1.167, 2.7.7.70
   ATP + D-Glycero-D-manno-heptose 1-phosphate + H+ => ADP-D-glycero-D-manno-heptose + Diphosphate  (cytosol)

24. ADP-D-glycero-D-manno-heptose epimerase (AGMHE), EC 5.1.3.20
   ADP-D-glycero-D-manno-heptose => ADP-L-glycero-D-manno-heptose  (cytosol)

25. dTDP-4-dehydrorhamnose reductase, reversible (TDPDRRr), EC 1.1.1.133
   dTDP-4-dehydro-6-deoxy-L-mannose(2-) + H+ + NADPH <=> dTDP-L-rhamnose + NADP+  (cytosol)
   Genes: ERR1203959.contigs.RAST.CDS.4708 or ERR1203959.contigs.RAST.CDS.264 or ERR1203959.contigs.RAST.CDS.4735

26. UDP-3-O-acetylglucosamine deacetylase (UHGADA), EC 3.5.1.108
   H2O + UDP-3-O-(3-hydroxytetradecanoyl)-N-acetylglucosamine => Acetate + UDP-3-O-(3-hydroxytetradecanoyl)-D-glucosamine  (cytosol)

27. UDP-3-O-(3-hydroxymyristoyl)glucosamine acyltransferase (U23GAAT), EC 2.3.1.191
   (R)-3-Hydroxytetradecanoyl-[acyl-carrier protein] + UDP-3-O-(3-hydroxytetradecanoyl)-D-glucosamine => acyl carrier protein + H+ + UDP-2,3-bis(3-hydroxytetradecanoyl)glucosamine  (cytosol)
   Genes: ERR1203959.contigs.RAST.CDS.2611

28. Lipid A disaccaride synthase (LPADSS), EC 2.4.1.182
   2,3-Bis(3-hydroxytetradecanoyl)-beta-D-glucosaminyl 1-phosphate + UDP-2,3-bis(3-hydroxytetradecanoyl)glucosamine => H+ + Lipid A Disaccharide + UDP  (cytosol)
   Genes: ERR1203959.contigs.RAST.CDS.5096

29. Tetraacyldisaccharide 4kinase (TDSK), EC 2.7.1.130
   ATP + Lipid A Disaccharide => ADP + H+ + 2,3,23-Tetrakis(beta-hydroxymyristoyl)-D-glucosaminyl-1,6-beta-D-glucosamine 1,4-bisphosphate  (cytosol)
   Genes: ERR1203959.contigs.RAST.CDS.67

30. UDP-sugar hydrolase (USHD), EC 3.6.1.45
   H2O + UDP-2,3-bis(3-hydroxytetradecanoyl)glucosamine => 2 H+ + 2,3-Bis(3-hydroxytetradecanoyl)-beta-D-glucosaminyl 1-phosphate + UMP  (cytosol)
   Genes: ERR1203959.contigs.RAST.CDS.3066

Genes: ERR1203959.contigs.RAST.CDS.3782, ERR1203959.contigs.RAST.CDS.450, ERR1203959.contigs.RAST.CDS.1025, ERR1203959.contigs.RAST.CDS.225, ERR1203959.contigs.RAST.CDS.2673, ERR1203959.contigs.RAST.CDS.5096, ERR1203959.contigs.RAST.CDS.4708, ERR1203959.contigs.RAST.CDS.264, ERR1203959.contigs.RAST.CDS.4735, ERR1203959.contigs.RAST.CDS.67, ERR1203959.contigs.RAST.CDS.2611, ERR1203959.contigs.RAST.CDS.3066